Arginine and proline metabolism - eko
KEGG pathway eko00330
Organism: eko
The steps and any description are KEGG's general ones. This genome's genes are matched to them by orthology.
Class: Metabolism > Amino acid metabolism

[GABA biosynthesis, prokaryotes, putrescine => GABA (module M00136, complete in this genome)]
Step 1: Putrescine => gamma-L-Glutamylputrescine. ATP + L-Glutamate + Putrescine <=> ADP + Orthophosphate + gamma-L-Glutamylputrescine (R07414, EC 6.3.1.11). Catalysed by gamma-glutamylputrescine synthase: EKO11_2553.
Step 2: gamma-L-Glutamylputrescine => gamma-Glutamyl-gamma-aminobutyraldehyde. gamma-L-Glutamylputrescine + H2O + Oxygen <=> gamma-Glutamyl-gamma-aminobutyraldehyde + Ammonia + Hydrogen peroxide (R07415, EC 1.4.3.-). Catalysed by gamma-glutamylputrescine oxidase: EKO11_2549.
Step 3: gamma-Glutamyl-gamma-aminobutyraldehyde => 4-(L-gamma-Glutamylamino)butanoate. gamma-Glutamyl-gamma-aminobutyraldehyde + NAD+ + H2O <=> 4-(L-gamma-Glutamylamino)butanoate + NADH + H+ (R07417, EC 1.2.1.99). Catalysed by 4-(gamma-glutamylamino)butanal dehydrogenase: EKO11_2550. Alternatively: gamma-Glutamyl-gamma-aminobutyraldehyde + NADP+ + H2O <=> 4-(L-gamma-Glutamylamino)butanoate + NADPH + H+ (R07418, EC 1.2.1.99). Catalysed by 4-(gamma-glutamylamino)butanal dehydrogenase: EKO11_2550.
Step 4: 4-(L-gamma-Glutamylamino)butanoate => 4-Aminobutanoate. 4-(L-gamma-Glutamylamino)butanoate + H2O <=> 4-Aminobutanoate + L-Glutamate (R07419, EC 3.5.1.94). Catalysed by gamma-glutamyl-gamma-aminobutyrate hydrolase: EKO11_2552.

[Arginine succinyltransferase pathway, arginine => glutamate (module M00879, complete in this genome)]
Step 1: L-Arginine => N2-Succinyl-L-arginine. Succinyl-CoA + L-Arginine <=> CoA + N2-Succinyl-L-arginine (R00832, EC 2.3.1.109). Catalysed by arginine N-succinyltransferase: EKO11_2028.
Step 2: N2-Succinyl-L-arginine => N2-Succinyl-L-ornithine. N2-Succinyl-L-arginine + 2 H2O <=> N2-Succinyl-L-ornithine + CO2 + 2 Ammonia (R04189, EC 3.5.3.23). Catalysed by succinylarginine dihydrolase: EKO11_2030.
Step 3: N2-Succinyl-L-ornithine => N-Succinyl-L-glutamate 5-semialdehyde. N2-Succinyl-L-ornithine + 2-Oxoglutarate <=> N-Succinyl-L-glutamate 5-semialdehyde + L-Glutamate (R04217, EC 2.6.1.81). Catalysed by succinylornithine aminotransferase: EKO11_2027.
Step 4: N-Succinyl-L-glutamate 5-semialdehyde => N-Succinyl-L-glutamate. N-Succinyl-L-glutamate 5-semialdehyde + NAD+ + H2O <=> N-Succinyl-L-glutamate + NADH + H+ (R05049, EC 1.2.1.71). Catalysed by succinylglutamic semialdehyde dehydrogenase: EKO11_2029.
Step 5: N-Succinyl-L-glutamate => L-Glutamate. N-Succinyl-L-glutamate + H2O <=> L-Glutamate + Succinate (R00411, EC 3.5.1.96). Catalysed by succinylglutamate desuccinylase: EKO11_2031.

[Polyamine biosynthesis, arginine => agmatine => putrescine => spermidine (module M00133, complete in this genome)]
Step 1: L-Arginine => Agmatine. L-Arginine <=> Agmatine + CO2 (R00566, EC 4.1.1.19). Catalysed by arginine decarboxylase: EKO11_4202; arginine decarboxylase: EKO11_0788.
Step 2: Agmatine => Putrescine. Agmatine + H2O <=> Putrescine + Urea (R01157, EC 3.5.3.11). Catalysed by agmatinase: EKO11_0790.
Step 3: New starting compound: S-Adenosyl-L-methionine => S-Adenosylmethioninamine. S-Adenosyl-L-methionine + H+ <=> S-Adenosylmethioninamine + CO2 (R00178, EC 4.1.1.50). Catalysed by S-adenosylmethionine decarboxylase: EKO11_3796.
Step 4: S-Adenosylmethioninamine + Putrescine => Spermidine. S-Adenosylmethioninamine + Putrescine <=> 5'-Methylthioadenosine + Spermidine (R01920, EC 2.5.1.16). Catalysed by spermidine synthase: EKO11_3795.

[Proline biosynthesis, glutamate => proline (module M00015, complete in this genome)]
Step 1: L-Glutamate => L-Glutamyl 5-phosphate. ATP + L-Glutamate <=> ADP + L-Glutamyl 5-phosphate (R00239, EC 2.7.2.11). Catalysed by glutamate 5-kinase: EKO11_3565.
Step 2: L-Glutamyl 5-phosphate => L-Glutamate 5-semialdehyde. L-Glutamate 5-semialdehyde + Orthophosphate + NADP+ <=> L-Glutamyl 5-phosphate + NADPH + H+ (R03313, EC 1.2.1.41). Catalysed by glutamate-5-semialdehyde dehydrogenase: EKO11_3564.
Step 3: L-Glutamate 5-semialdehyde <=> (S)-1-Pyrroline-5-carboxylate. L-Glutamate 5-semialdehyde <=> (S)-1-Pyrroline-5-carboxylate + H2O (R03314). Non-enzymatic.
Step 4: (S)-1-Pyrroline-5-carboxylate <=> L-Proline. L-Proline + NADP+ <=> (S)-1-Pyrroline-5-carboxylate + NADPH + H+ (R01251, EC 1.5.1.2). Catalysed by pyrroline-5-carboxylate reductase: EKO11_3462.

[Proline degradation, proline => glutamate (module M00970, complete in this genome)]
Step 1: L-Proline => (S)-1-Pyrroline-5-carboxylate. L-Proline + Quinone <=> (S)-1-Pyrroline-5-carboxylate + Hydroquinone (R01253, EC 1.5.5.2). Catalysed by RHH-type transcriptional regulator, proline utilization regulon repressor / proline dehydrogenase / delta 1-pyrroline-5-carboxylate dehydrogenase: EKO11_2816.
Step 2: (S)-1-Pyrroline-5-carboxylate <=> L-Glutamate 5-semialdehyde. L-Glutamate 5-semialdehyde <=> (S)-1-Pyrroline-5-carboxylate + H2O (R03314). Non-enzymatic.
Step 3: L-Glutamate 5-semialdehyde => L-Glutamate. L-Glutamate 5-semialdehyde + NADP+ + H2O <=> L-Glutamate + NADPH + H+ (R13148, EC 1.2.1.88). Catalysed by RHH-type transcriptional regulator, proline utilization regulon repressor / proline dehydrogenase / delta 1-pyrroline-5-carboxylate dehydrogenase: EKO11_2816.

[Further reactions]
(S)-1-Pyrroline-5-carboxylate <=> L-Proline. L-Proline + NAD+ <=> (S)-1-Pyrroline-5-carboxylate + NADH + H+ (R01248, EC 1.5.1.2). Catalysed by pyrroline-5-carboxylate reductase: EKO11_3462.
L-Ornithine => Putrescine. L-Ornithine <=> Putrescine + CO2 (R00670, EC 4.1.1.17). Catalysed by ornithine decarboxylase: EKO11_0763, EKO11_3187.
4-Aminobutyraldehyde => 4-Aminobutanoate. 4-Aminobutyraldehyde + NAD+ + H2O <=> 4-Aminobutanoate + NADH + H+ (R02549, EC 1.2.1.19). Catalysed by aminobutyraldehyde dehydrogenase: EKO11_2375.
Putrescine => N-Acetylputrescine. Acetyl-CoA + Putrescine <=> CoA + N-Acetylputrescine (R01154, EC 2.3.1.57). Catalysed by diamine N-acetyltransferase: EKO11_2194.
Putrescine => 4-Aminobutyraldehyde. Putrescine + 2-Oxoglutarate <=> 4-Aminobutyraldehyde + L-Glutamate (R01155, EC 2.6.1.82). Catalysed by putrescine aminotransferase: EKO11_0646.
Creatinine => N-Methylhydantoin. Creatinine + H2O <=> N-Methylhydantoin + Ammonia (R02922, EC 3.5.4.21). Catalysed by cytosine/creatinine deaminase: EKO11_3505.
L-Glutamate 5-semialdehyde => L-Glutamate. L-Glutamate 5-semialdehyde + NAD+ + H2O <=> L-Glutamate + NADH + H+ (R00245, EC 1.2.1.88). Catalysed by RHH-type transcriptional regulator, proline utilization regulon repressor / proline dehydrogenase / delta 1-pyrroline-5-carboxylate dehydrogenase: EKO11_2816.
(S)-1-Pyrroline-5-carboxylate => L-Glutamate. (S)-1-Pyrroline-5-carboxylate + NAD+ + 2 H2O <=> L-Glutamate + NADH + H+ (R00707, EC 1.2.1.88). Catalysed by RHH-type transcriptional regulator, proline utilization regulon repressor / proline dehydrogenase / delta 1-pyrroline-5-carboxylate dehydrogenase: EKO11_2816.
L-1-Pyrroline-3-hydroxy-5-carboxylate => Hydroxyproline. Hydroxyproline + NAD+ <=> L-1-Pyrroline-3-hydroxy-5-carboxylate + NADH + H+ (R03291, EC 1.5.1.2). Catalysed by pyrroline-5-carboxylate reductase: EKO11_3462.
L-1-Pyrroline-3-hydroxy-5-carboxylate => Hydroxyproline. Hydroxyproline + NADP+ <=> L-1-Pyrroline-3-hydroxy-5-carboxylate + NADPH + H+ (R03293, EC 1.5.1.2). Catalysed by pyrroline-5-carboxylate reductase: EKO11_3462.
L-4-Hydroxyglutamate semialdehyde => L-erythro-4-Hydroxyglutamate. L-erythro-4-Hydroxyglutamate + NADH + H+ <=> L-4-Hydroxyglutamate semialdehyde + NAD+ + H2O (R05051, EC 1.2.1.88). Catalysed by RHH-type transcriptional regulator, proline utilization regulon repressor / proline dehydrogenase / delta 1-pyrroline-5-carboxylate dehydrogenase: EKO11_2816.
L-erythro-4-Hydroxyglutamate => (4R)-4-Hydroxy-2-oxoglutarate. L-erythro-4-Hydroxyglutamate + 2-Oxoglutarate <=> (4R)-4-Hydroxy-2-oxoglutarate + L-Glutamate (R05052, EC 2.6.1.1). Catalysed by aspartate aminotransferase: EKO11_2902.
L-1-Pyrroline-3-hydroxy-5-carboxylate => L-erythro-4-Hydroxyglutamate. L-1-Pyrroline-3-hydroxy-5-carboxylate + NAD+ + 2 H2O <=> L-erythro-4-Hydroxyglutamate + NADH + H+ (R04444, EC 1.2.1.88). Catalysed by RHH-type transcriptional regulator, proline utilization regulon repressor / proline dehydrogenase / delta 1-pyrroline-5-carboxylate dehydrogenase: EKO11_2816.
L-1-Pyrroline-3-hydroxy-5-carboxylate => L-erythro-4-Hydroxyglutamate. L-1-Pyrroline-3-hydroxy-5-carboxylate + NADP+ + 2 H2O <=> L-erythro-4-Hydroxyglutamate + NADPH + H+ (R04445, EC 1.2.1.88). Catalysed by RHH-type transcriptional regulator, proline utilization regulon repressor / proline dehydrogenase / delta 1-pyrroline-5-carboxylate dehydrogenase: EKO11_2816.

[Modules complete in this genome]
Polyamine biosynthesis, arginine => agmatine => putrescine => spermidine (M00133)
GABA biosynthesis, prokaryotes, putrescine => GABA (M00136)
Proline biosynthesis, glutamate => proline (M00015)
Arginine succinyltransferase pathway, arginine => glutamate (M00879)
Proline degradation, proline => glutamate (M00970)
